Clostridium manihotivorum CT4
=============================

Carbohydrate-active enzymes of this genome, by CAZy family (locus or protein name [GenBank protein]).
Taxonomy ID: 2320868
Lineage: cellular organisms; Bacteria; Bacillati; Bacillota; Clostridia; Eubacteriales; Clostridiaceae; Clostridium
Glycoside Hydrolases (GH) in 109 proteins; GlycosylTransferases (GT) in 68 proteins; Polysaccharide Lyases (PL) in 1 proteins; Carbohydrate Esterases (CE) in 12 proteins; Carbohydrate-Binding Modules (CBM) in 31 proteins

GH1 (9): C1I91_24355 [QAA34516.1]; C1I91_24290 [QAA35396.1]; C1I91_26365 [QAA34877.1]; C1I91_10730 [QAA32094.1]; C1I91_19305 [QAA33610.1]; C1I91_04885 [QAA31050.1]; C1I91_09075 [QAA31786.1]; C1I91_00685 [QAA30315.1]; C1I91_04135 [QAA30917.1]
GH2 (3): C1I91_23600 [QAA34384.1]; C1I91_01860 [QAA30508.1]; C1I91_24500 [QAA34542.1]
GH3 (5): C1I91_16315 [QAA33074.1]; C1I91_09060 [QAA31783.1]; C1I91_21310 [QAA33958.1]; C1I91_12615 [QAA32414.1]; C1I91_16330 [QAA33077.1]
GH4 (2): C1I91_27920 [QAA35166.1]; C1I91_11850 [QAA32278.1]
GH5 (3): C1I91_04495 [QAA30979.1]; C1I91_24450 [QAA35398.1]; C1I91_24005 [QAA34456.1]
GH5+CBM3 (1): C1I91_24455 [QAA34534.1]
GH5+CBM46 (1): C1I91_01745 [QAA30491.1]
GH5+CBM92 (1): C1I91_23865 [QAA34430.1]
GH8 (1): C1I91_05655 (fragment) [QAA31190.1]
GH10 (1): C1I91_23590 [QAA34382.1]
GH13 (6): C1I91_03015 [QAA30722.1]; C1I91_22270 [QAA34135.1]; C1I91_22280 [QAA34137.1]; C1I91_18370 [QAA33453.1]; C1I91_23495 [QAA34365.1]; C1I91_22275 [QAA34136.1]
GH13+CBM20 (1): C1I91_25855 [QAA34787.1]
GH13+CBM25+CBM25 (1): C1I91_06960 (fragment) [QAA31402.1]
GH15 (1): C1I91_18360 (fragment) [QAA33451.1]
GH16 (1): C1I91_00860 [QAA30348.1]
GH16+CBM4+CBM4+CBM4+CBM4 (1): C1I91_26420 [QAA34888.1]
GH18+CBM12 (1): C1I91_19545 [QAA33654.1]
GH19 (1): C1I91_21425 [QAA33978.1]
GH20 (1): C1I91_18480 [QAA33473.1]
GH23 (2): C1I91_05715 [QAA31200.1]; C1I91_21275 [QAA33953.1]
GH24 (2): C1I91_03435 [QAA30784.1]; C1I91_06110 [QAA31254.1]
GH25 (2): C1I91_17595 [QAA33313.1]; C1I91_24870 [QAA34604.1]
GH27 (2): C1I91_23985 [QAA34453.1]; C1I91_23485 [QAA34363.1]
GH30 (1): C1I91_04600 [QAA30998.1]
GH31 (2): C1I91_09055 [QAA31782.1]; C1I91_16925 [QAA33185.1]
GH32 (1): C1I91_26090 [QAA34826.1]
GH36 (1): C1I91_20595 [QAA33836.1]
GH39 (1): C1I91_18840 (fragment) [QAA33534.1]
GH42 (2): C1I91_07790 [QAA31549.1]; C1I91_16325 [QAA33076.1]
GH43 (6): C1I91_24215 [QAA34491.1]; C1I91_05650 [QAA31189.1]; C1I91_24220 (fragment) [QAA34492.1]; C1I91_16690 [QAA33141.1]; C1I91_16800 [QAA33161.1]; C1I91_17775 [QAA33347.1]
GH43+CBM6 (1): C1I91_23585 [QAA35389.1]
GH43+CBM91 (2): C1I91_12600 [QAA35284.1]; C1I91_15765 [QAA32978.1]
GH48+CBM3 (1): C1I91_16225 [QAA33059.1]
GH51 (4): C1I91_13830 [QAA32628.1]; C1I91_17800 [QAA33351.1]; C1I91_17780 [QAA33348.1]; C1I91_15650 [QAA32957.1]
GH51+GH43 (1): C1I91_16805 [QAA33162.1]
GH65 (2): C1I91_07700 [QAA31532.1]; C1I91_26990 [QAA34997.1]
GH66 (2): C1I91_18375 [QAA35340.1]; C1I91_18380 [QAA33454.1]
GH73 (2): C1I91_27775 [QAA35137.1]; C1I91_25375 [QAA34695.1]
GH74 (2): C1I91_19490 [QAA33643.1]; C1I91_16375 [QAA33085.1]
GH77 (1): C1I91_10160 (MalQ) [QAA31985.1]
GH88 (1): C1I91_18750 [QAA33522.1]
GH95 (1): C1I91_16310 [QAA33073.1]
GH113 (1): C1I91_00655 [QAA30311.1]
GH126 (1): C1I91_21270 [QAA33952.1]
GH127 (1): C1I91_13810 [QAA32625.1]
GH133 (1): C1I91_21685 [QAA34021.1]
GH146 (1): C1I91_24475 [QAA34538.1]
GH154 (1): C1I91_18745 [QAA33521.1]
GH161 (1): C1I91_04605 [QAA30999.1]
GH170 (1): C1I91_06335 [QAA31287.1]
GH190 (1): C1I91_02560 [QAA30635.1]
GHnc (2): C1I91_27145 [QAA35027.1]; C1I91_02090 [QAA30551.1]
GT1 (2): C1I91_01635 [QAA30470.1]; C1I91_04150 [QAA30920.1]
GT2 (22): C1I91_10345 [QAA32020.1]; C1I91_25330 [QAA34688.1]; C1I91_04915 [QAA31055.1]; C1I91_25735 [QAA34763.1]; C1I91_27170 [QAA35032.1]; C1I91_25390 [QAA34698.1]; C1I91_02335 [QAA30594.1]; C1I91_24085 [QAA34471.1]; C1I91_02285 [QAA30587.1]; C1I91_25570 [QAA34732.1]; C1I91_15545 [QAA32939.1]; C1I91_25325 [QAA34687.1]; C1I91_20060 [QAA33735.1]; C1I91_25595 [QAA34737.1]; C1I91_15530 [QAA32936.1]; C1I91_08145 [QAA31617.1]; C1I91_25300 [QAA34682.1]; C1I91_03895 [QAA35216.1]; C1I91_25415 [QAA34703.1]; C1I91_25395 (fragment) [QAA34699.1]; C1I91_25465 (fragment) [QAA34713.1]; C1I91_00850 (fragment) [QAA30346.1]
GT4 (23): C1I91_08420 [QAA31668.1]; C1I91_25590 [QAA34736.1]; C1I91_06410 [QAA31301.1]; C1I91_25615 (fragment) [QAA34740.1]; C1I91_15540 [QAA32938.1]; C1I91_25745 [QAA34765.1]; C1I91_06430 [QAA31305.1]; C1I91_25460 [QAA34712.1]; C1I91_12245 [QAA32346.1]; C1I91_25485 [QAA34716.1]; C1I91_10350 [QAA32021.1]; C1I91_09965 [QAA31951.1]; C1I91_25605 (fragment) [QAA34739.1]; C1I91_25350 [QAA34691.1]; C1I91_25565 [QAA34731.1]; C1I91_10330 [QAA32017.1]; C1I91_27175 [QAA35033.1]; C1I91_25450 [QAA34710.1]; C1I91_25340 [QAA34690.1]; C1I91_09980 [QAA31954.1]; C1I91_15085 [QAA32860.1]; C1I91_06390 [QAA31297.1]; C1I91_25750 [QAA34766.1]
GT4+GT4 (1): C1I91_25585 [QAA34735.1]
GT5 (2): C1I91_27465 [QAA35079.1]; C1I91_27500 [QAA35085.1]
GT26 (1): C1I91_10335 [QAA32018.1]
GT28 (3): C1I91_07060 [QAA31420.1]; C1I91_27860 [QAA35154.1]; C1I91_08185 [QAA31624.1]
GT35 (2): C1I91_27495 [QAA35084.1]; C1I91_07695 [QAA31531.1]
GT51 (1): C1I91_09620 [QAA31885.1]
GT84+GH189+GH94 (1): C1I91_25950 [QAA34805.1]
GT119 (5): C1I91_10405 [QAA32032.1]; C1I91_07585 [QAA31509.1]; C1I91_02230 [QAA35198.1]; C1I91_06370 [QAA31293.1]; C1I91_26855 [QAA34972.1]
GT121 (2): C1I91_25075 [QAA34641.1]; C1I91_10325 [QAA32016.1]
GT121+GT121 (1): C1I91_05450 [QAA31156.1]
GT130 (1): C1I91_25385 [QAA34697.1]
GTnc (1): C1I91_02305 [QAA30590.1]
PL9 (1): C1I91_04500 (fragment) [QAA30980.1]
CE2 (1): C1I91_18100 [QAA33402.1]
CE4 (8): C1I91_06255 [QAA31271.1]; C1I91_08070 [QAA31602.1]; C1I91_10000 [QAA35267.1]; C1I91_10355 (PdaA) [QAA32022.1]; C1I91_00855 [QAA30347.1]; C1I91_22655 [QAA34209.1]; C1I91_22680 [QAA34214.1]; C1I91_20950 [QAA33901.1]
CE9 (1): C1I91_07260 (NagA) [QAA31449.1]
CE20 (2): C1I91_00690 (fragment) [QAA30316.1]; C1I91_00695 (fragment) [QAA30317.1]
CBM3 (1): C1I91_16230 [QAA35324.1]
CBM6+GH30+CBM6+CBM6+CBM6+CBM6+GH3 (1): C1I91_04580 [QAA30994.1]
CBM12 (1): C1I91_19550 (fragment) [QAA35352.1]
CBM13 (1): C1I91_06725 [QAA31360.1]
CBM13+GH64 (1): C1I91_23280 [QAA35385.1]
CBM34+GH13 (4): C1I91_25830 [QAA34782.1]; C1I91_22630 [QAA34205.1]; C1I91_27490 [QAA35422.1]; C1I91_21695 [QAA34023.1]
CBM35 (1): C1I91_18365 [QAA33452.1]
CBM35+GH26 (2): C1I91_23945 [QAA34445.1]; C1I91_26405 [QAA34885.1]
CBM42+GH43 (1): C1I91_26315 [QAA34867.1]
CBM48+CBM34+GH13 (1): C1I91_04415 [QAA30964.1]
CBM48+GH13 (1): C1I91_27505 [QAA35086.1]
CBM50 (3): C1I91_07015 [QAA31411.1]; C1I91_18965 [QAA33555.1]; C1I91_06540 [QAA31327.1]
CBM50+CBM50 (1): C1I91_14765 [QAA32801.1]